Pathway: C5-Branched dibasic acid metabolism - Acinetobacter ursingii
KEGG pathway aug00660
Organism: Acinetobacter ursingii (Prokaryotes > Bacteria > other Gammaproteobacteria > Acinetobacter)
Genes are placed on KEGG's reference pathway by orthology. The organism may not use every step.
Only part of this genome's gene assignments is listed here.
Class: Metabolism > Carbohydrate metabolism

Isoleucine biosynthesis, pyruvate => 2-oxobutanoate (module M00535, partly present)
1) Pyruvate => (R)-2-Methylmalate. Reaction R07399.
2) (R)-2-Methylmalate <=> 2-Methylmaleate. (R)-2-Methylmalate <=> 2-Methylmaleate + H2O (R03896, EC 4.2.1.35). Catalysed by 3-isopropylmalate/(R)-2-methylmalate dehydratase large subunit: URS_1515; 3-isopropylmalate/(R)-2-methylmalate dehydratase small subunit: URS_1516.
3) 2-Methylmaleate <=> D-erythro-3-Methylmalate. 2-Methylmaleate + H2O <=> D-erythro-3-Methylmalate (R03898, EC 4.2.1.35). Catalysed by 3-isopropylmalate/(R)-2-methylmalate dehydratase large subunit: URS_1515; 3-isopropylmalate/(R)-2-methylmalate dehydratase small subunit: URS_1516.
4) D-erythro-3-Methylmalate <=> 2-Oxobutanoate. 2-Oxobutanoate + CO2 + NADH + H+ <=> D-erythro-3-Methylmalate + NAD+ (R00994, EC 1.1.1.85). Catalysed by 3-isopropylmalate dehydrogenase: URS_1518.

Further reactions
- Pyruvate => (S)-2-Acetolactate. (S)-2-Acetolactate + CO2 <=> 2 Pyruvate (R00226, EC 2.2.1.6). Catalysed by acetolactate synthase I/II/III large subunit: URS_1791, URS_1870; acetolactate synthase I/III small subunit: URS_1792.
- Itaconate <=> Itaconyl-CoA. ATP + Itaconate + CoA <=> ADP + Orthophosphate + Itaconyl-CoA (R02404, EC 6.2.1.5). Catalysed by succinyl-CoA synthetase alpha subunit: URS_1894; succinyl-CoA synthetase beta subunit: URS_1893.
- Itaconyl-CoA <=> Itaconate. Succinyl-CoA + Itaconate <=> Succinate + Itaconyl-CoA (R02407, EC 2.8.3.-). Catalysed by itaconate CoA-transferase: URS_0099.
- (S)-2-Methylmalate <=> (3S)-Citramalyl-CoA. Succinyl-CoA + (S)-2-Methylmalate <=> Succinate + (3S)-Citramalyl-CoA (R03154, EC 2.8.3.22). Catalysed by itaconate CoA-transferase: URS_0099.
